Organism: Penicillium oxalicum 114-2. Proteins placed by automatic annotation (unreviewed entries).

Sub-pathway: L-tryptophan from chorismate
Step 4 of 5: indole-3-glycerol-phosphate synthase (EC 4.1.1.48); phosphoribosylanthranilate isomerase (EC 5.3.1.24); anthranilate synthase (EC 4.1.3.27). Genes: PDE_00140 (S8AHK6)
  1-(2-carboxyphenylamino)-1-deoxy-D-ribulose 5-phosphate + H(+) = (1S,2R)-1-C-(indol-3-yl)glycerol 3-phosphate + CO2 + H2O [RHEA:23476]
  N-(5-phospho-beta-D-ribosyl)anthranilate = 1-(2-carboxyphenylamino)-1-deoxy-D-ribulose 5-phosphate [RHEA:21540]
  chorismate + L-glutamine = anthranilate + pyruvate + L-glutamate + H(+) [RHEA:21732]
Step 5 of 5: tryptophan synthase (EC 4.2.1.20). Genes: PDE_04890 (S7ZGZ6), PDE_01370 (S8AKT0), PDE_02771 (S8B0L3), PDE_08685 (S8B4F1)
  (1S,2R)-1-C-(indol-3-yl)glycerol 3-phosphate + L-serine = D-glyceraldehyde 3-phosphate + L-tryptophan + H2O [RHEA:10532]

Not placed at a step:
Other members. Genes: PDE_08225 (S8B345)

Pathway: L-tryptophan biosynthesis (amino-acid biosynthesis) in Penicillium oxalicum 114-2.
